MapMan bin: Protein homeostasis > proteolysis > metallopeptidase activities > M16 families
Species: Ananas comosus
Database: MapMan bin assignment (PLAZA 5.0)
Identifier: 19.4.5.4
Parent bin: Protein homeostasis > proteolysis > metallopeptidase activities
Child terms with annotated genes: Protein homeostasis > proteolysis > metallopeptidase activities > M16 families > peptidase (PQQL-like) (2); Protein homeostasis > proteolysis > metallopeptidase activities > M16 families > peptidase (Nardilysin-like) (3)

Protein homeostasis > proteolysis > metallopeptidase activities > M16 families > peptidase (PQQL-like) (2):
Aco005844 Aco024738

Protein homeostasis > proteolysis > metallopeptidase activities > M16 families > peptidase (Nardilysin-like) (3):
LOC109712809, Aco011142, Aco024288
